Purine nucleoside salvage in Paracoccus aurantiacus

Class: Purine metabolism. Proteins placed by automatic annotation (unreviewed entries).

Other members. Genes: FQV27_07040 (A0A5C6S7Y6)
